N-glycan biosynthesis
Bos taurus pathway, WikiPathways WP5153
This pathway was inferred from Homo sapiens pathway WP5153.gpml (WP5153_r137687) with a 100.0% conversion rate.
Classified as: protein modification pathway; N-linked glycan biosynthetic pathway

This pathways describes the biosynthesis of N-linked (Asparagine-linked) glycans, to form glycoproteins. This process is a type of co-translational and post-translational modification and sometimes referred to as N-linked glycosylation. Glycosylation is important for many processes, including  protein folding and cell-cell adhesion and immune function. 
This pathway was modeled based on Figure 9.3 and 9.4 from [Essentials of Glycobiology [Internet]. 3rd edition](https://www.ncbi.nlm.nih.gov/books/NBK453020/), Figure 17.1 from Dall'Olio and [KEGG]9https://www.genome.jp/pathway/hsa005100.

How the pathway is wired (the order is not curated; it follows the arrows of the diagram):
1. Dolichyl phosphate leads to Dolichyl β-D-glucosyl phosphate (catalysed by ALG5)
2. Dolichyl phosphate is converted to Dolichyl phosphate D-mannose (catalysed by (DPM1, DPM2, DPM3))
3. Dolichyl diphosphate is converted to Dolichyl phosphate (catalysed by DOLPP1)
4. Dolichyl phosphate is converted to G00001 (catalysed by DPAGT1)
5. G00001 is converted to G00002 (catalysed by (ALG13, ALG14))
6. G00002 + GDP-D-mannose is converted to G00003 (catalysed by ALG1)
7. G00003 is converted to G00004 (catalysed by ALG2)
8. G00004 is converted to G00005 (catalysed by ALG2)
9. G00005 is converted to G10526 (catalysed by ALG11)
10. G10526 is converted to G00006 (catalysed by ALG11)
11. G00006 is converted to G00006 [endoplasmic reticulum] (catalysed by RFT1 [endoplasmic reticulum])
12. G00006 [endoplasmic reticulum] + Dolichyl phosphate D-mannose is converted to G10595 [endoplasmic reticulum] (promoted by MPDU1; catalysed by ALG3 [endoplasmic reticulum]; PMID 11733556)
13. G10595 [endoplasmic reticulum] is converted to G10596 [endoplasmic reticulum] (catalysed by ALG9 [endoplasmic reticulum])
14. G10596 [endoplasmic reticulum] is converted to G10597 [endoplasmic reticulum] (catalysed by ALG12 [endoplasmic reticulum])
15. G10597 [endoplasmic reticulum] is converted to G00007 [endoplasmic reticulum] (catalysed by ALG9 [endoplasmic reticulum])
16. G00007 [endoplasmic reticulum] + Dolichyl β-D-glucosyl phosphate is converted to G10598 [endoplasmic reticulum] (catalysed by ALG6 [endoplasmic reticulum]; promoted by MPDU1; PMID 11733556)
17. G10598 [endoplasmic reticulum] is converted to G10599 [endoplasmic reticulum] (catalysed by ALG8 [endoplasmic reticulum])
18. G10599 [endoplasmic reticulum] is converted to G00008 [endoplasmic reticulum] (catalysed by ALG10)
19. G00008 [endoplasmic reticulum] is converted to G00009 [endoplasmic reticulum] + Dolichyl diphosphate (catalysed by DAD1:STT3B:STT3A:DDOST:RPN1 (LOC539818):RPN2:TUSC3 complex)
20. G00009 [endoplasmic reticulum] is converted to G00171 [endoplasmic reticulum] (catalysed by MOGS [endoplasmic reticulum])
21. G00171 [endoplasmic reticulum] is converted to G00010 [endoplasmic reticulum] (catalysed by GANAB [endoplasmic reticulum])
22. G00010 [endoplasmic reticulum] is converted to G00011 [endoplasmic reticulum] (catalysed by GANAB [endoplasmic reticulum])
23. G00011 [endoplasmic reticulum] is converted to G10694 [endoplasmic reticulum] (catalysed by MAN1B1 [endoplasmic reticulum])
24. G10694 [endoplasmic reticulum] is converted to G10694 [golgi apparatus]
25. G10694 [golgi apparatus] is converted to G00012 [golgi apparatus] (catalysed by (MAN1A1, MAN1A2, MAN1C1))
26. G00012 [golgi apparatus] is converted to G00013 [golgi apparatus] (catalysed by MGAT1 [golgi apparatus])
27. G00013 [golgi apparatus] is converted to G00014 [golgi apparatus] (catalysed by (MAN2A1, MAN2A2))
28. G00014 [golgi apparatus] is converted to G00015 [golgi apparatus] (catalysed by MGAT2 [golgi apparatus])
29. G00015 [golgi apparatus] is converted to G00019 [golgi apparatus] (catalysed by MGAT3 [golgi apparatus])
30. G00015 [golgi apparatus] is converted to G00020 [golgi apparatus] (catalysed by (MGAT4B, MGAT4A, MGAT4D))
31. G00015 [golgi apparatus] is converted to G00016 [golgi apparatus] (catalysed by FUT8 [golgi apparatus])
32. G00020 [golgi apparatus] is converted to G00021 [golgi apparatus] (catalysed by (MGAT5, MGAT5B))
33. G00021 [golgi apparatus] is converted to G00022 [golgi apparatus] (catalysed by MGAT4C [golgi apparatus])
34. G00016 [golgi apparatus] is converted to G00017 [golgi apparatus] (catalysed by (B4GALT1, B4GALT2, B4GALT3))
35. G00017 [golgi apparatus] is converted to G00018 [golgi apparatus] (catalysed by (ST6GAL1, ST6GAL2))
36. Polyprenol is converted to Dolichol (catalysed by SRD5A3)
37. Dolichol is converted to Dolichyl phosphate (catalysed by DOLK)
38. Glucose 6-phosphate leads to Fructose-6-phosphate (catalysed by GPI)
39. Fructose-6-phosphate leads to Mannose-6-phosphate (catalysed by MPI)
40. Mannose-6-phosphate leads to D-mannose 1-phosphate (catalysed by PMM2)
41. D-mannose 1-phosphate leads to GDP-D-mannose (catalysed by (GMPPA, GMPPB))

Members (56): MOGS, MPDU1, DAD1, STT3B, DOLPP1, RFT1, ALG10, GANAB, MAN1B1, MGAT1, MAN1A1, MAN2A1, MAN1A2, MAN1C1, MAN2A2, MGAT2, MGAT3, FUT8, B4GALT1, B4GALT2, B4GALT3, ST6GAL1, ST6GAL2, MGAT5, MGAT4C, ALG8, ALG6, ALG9, ALG12, ALG3, STT3A, DDOST, LOC539818, RPN2, TUSC3, DOLK, SRD5A3, DPAGT1, ALG13, ALG14, ALG1, ALG2, ALG11, DPM1, DPM2, DPM3, ALG5, GMPPA, GMPPB, PMM2, MPI, GPI, MGAT4B, MGAT4A, MGAT4D, MGAT5B

Compounds: Dolichol (CHEBI:88766), G10595 (KEGG Glycan G10595), Polyprenol (CHEBI:26199), Dolichyl diphosphate (HMDB01513), Dolichyl phosphate D-mannose (HMDB00994), Fructose-6-phosphate (HMDB0000124), GDP-D-mannose (CHEBI:84880), G00171 (KEGG Glycan G00171), G00010 (KEGG Glycan G00010), G00011 (KEGG Glycan G00011), G10694 (KEGG Glycan G10694), G00012 (KEGG Glycan G00012), G00013 (KEGG Glycan G00013), G00014 (KEGG Glycan G00014), G00015 (KEGG Glycan G00015), G00019 (KEGG Glycan G00019), G00020 (KEGG Glycan G00020), G00016 (KEGG Glycan G00016), G00021 (KEGG Glycan G00021), G00022 (KEGG Glycan G00022), G00017 (KEGG Glycan G00017), G00018 (KEGG Glycan G00018), G10596 (KEGG Glycan G10596), G10597 (KEGG Glycan G10597), G00007 (KEGG Glycan G00007), G10598 (KEGG Glycan G10598), G10599 (KEGG Glycan G10599), G00008 (KEGG Glycan G00008), G00006 (KEGG Glycan G00006), G00009 (KEGG Glycan G00009), Dolichyl phosphate (CHEBI:16214), G00001 (KEGG Glycan G00001), G00002 (KEGG Glycan G00002), G00003 (KEGG Glycan G00003), G00004 (KEGG Glycan G00004), G00005 (KEGG Glycan G00005), G10526 (KEGG Glycan G10526), Dolichyl β-D-glucosyl phosphate (CHEBI:15812), Glucose 6-phosphate (HMDB0001401), Mannose-6-phosphate (HMDB0001078), D-mannose 1-phosphate (CHEBI:35374)

Diagram labels: Cytoplasm; ER lumen; Golgi
References:
- Varki A et al. (2017) Essentials of Glycobiology [Internet]. 3rd edition. https://www.ncbi.nlm.nih.gov/books/NBK453020/. PMID 28876855
- Kranz C et al. (2001) A mutation in the human MPDU1 gene causes congenital disorder of glycosylation type If (CDG-If). J Clin Invest. PMID 11733556
- N-Glycan biosynthesis - Homo sapiens (human) https://www.kegg.jp/entry/pathway+hsa00510. KEGG Pathway hsa00510
- Dall'Olio F (2018) Glycobiology of Aging. Subcell Biochem. PMID 30779020